MapMan bin: Cell cycle organisation > DNA replication > initiation > replicated DNA checkpoint protein (TopBP1)
Species: Zostera marina
Database: MapMan bin assignment (PLAZA 5.0)
Identifier: 13.2.2.4
Parent bin: Cell cycle organisation > DNA replication > initiation

Genes assigned to this bin (1):
- Zosma01g33170
